Subunit: TUBB4A
Organism: Homo sapiens

Predicted complexes listed under this subunit:
TUBB4A, TUBA3E [hu.MAP]
TUBB4A, CDC42EP1 [hu.MAP3]